# Arachidicoccus ginsenosidimutans BS20

Carbohydrate-active enzymes of this genome, by CAZy family (locus or protein name [GenBank protein]).
Taxonomy ID: 1850526
Lineage: cellular organisms; Bacteria; Pseudomonadati; FCB group; Bacteroidota/Chlorobiota group; Bacteroidota; Chitinophagia; Chitinophagales; Chitinophagaceae; Arachidicoccus
Glycoside Hydrolases (GH) in 112 proteins; GlycosylTransferases (GT) in 37 proteins; Carbohydrate Esterases (CE) in 10 proteins; Carbohydrate-Binding Modules (CBM) in 11 proteins

GH2 (9): A9P82_10195 [ANI90729.1]; A9P82_12200 [ANI89980.1]; A9P82_05515 [ANI88792.1]; A9P82_14480 [ANI90388.1]; A9P82_04320 [ANI88584.1]; A9P82_07125 [ANI89081.1]; A9P82_12135 (fragment) [ANI89968.1]; A9P82_14820 [ANI90809.1]; A9P82_12215 [ANI89982.1]
GH2+CBM32 (2): A9P82_02890 [ANI88339.1]; A9P82_02855 [ANI88333.1]
GH2+CBM57 (1): A9P82_10160 [ANI89619.1]
GH3 (8): A9P82_05475 [ANI88786.1]; A9P82_14665 [ANI90418.1]; A9P82_12190 [ANI89978.1]; A9P82_13770 [ANI90266.1]; A9P82_02165 [ANI88217.1]; A9P82_13180 [ANI90153.1]; A9P82_12150 [ANI90765.1]; A9P82_07975 [ANI89233.1]
GH5 (2): A9P82_12630 [ANI90055.1]; A9P82_13735 [ANI90259.1]
GH10 (1): A9P82_05470 [ANI88785.1]
GH13 (1): A9P82_11455 [ANI89848.1]
GH15 (1): A9P82_12000 [ANI89947.1]
GH16 (4): A9P82_14460 [ANI90802.1]; A9P82_07940 [ANI89227.1]; A9P82_07950 [ANI89229.1]; A9P82_04330 [ANI90612.1]
GH18 (1): A9P82_06440 [ANI88963.1]
GH20 (2): A9P82_13080 [ANI90135.1]; A9P82_11715 [ANI90757.1]
GH23 (1): A9P82_07575 [ANI89161.1]
GH25 (1): A9P82_01555 [ANI88111.1]
GH26 (1): A9P82_13755 [ANI90263.1]
GH27 (2): A9P82_02800 [ANI90574.1]; A9P82_04630 [ANI88636.1]
GH28 (1): A9P82_10245 [ANI89634.1]
GH29 (4): A9P82_12755 [ANI90779.1]; A9P82_06995 [ANI89057.1]; A9P82_08930 [ANI89407.1]; A9P82_14805 [ANI90445.1]
GH30 (2): A9P82_07945 [ANI89228.1]; A9P82_07130 [ANI89082.1]
GH31 (3): A9P82_11450 [ANI90750.1]; A9P82_00655 [ANI87956.1]; A9P82_12180 [ANI89976.1]
GH32 (1): A9P82_03495 [ANI88448.1]
GH35 (3): A9P82_07895 [ANI89219.1]; A9P82_14485 [ANI90389.1]; A9P82_10385 [ANI89659.1]
GH36 (4): A9P82_09210 [ANI89457.1]; A9P82_02920 [ANI90579.1]; A9P82_02845 [ANI88331.1]; A9P82_02880 [ANI88337.1]
GH43 (9): A9P82_12210 [ANI90766.1]; A9P82_12640 [ANI90057.1]; A9P82_14445 [ANI90383.1]; A9P82_13060 [ANI90784.1]; A9P82_13175 [ANI90152.1]; A9P82_14470 [ANI90386.1]; A9P82_07120 [ANI89080.1]; A9P82_12185 [ANI89977.1]; A9P82_12635 [ANI90056.1]
GH43+CBM6 (1): A9P82_05480 [ANI88787.1]
GH51 (1): A9P82_14475 [ANI90387.1]
GH73+CBM50+CBM50 (1): A9P82_09355 [ANI89480.1]
GH76 (3): A9P82_06075 [ANI90643.1]; A9P82_12690 [ANI90065.1]; A9P82_12710 [ANI90069.1]
GH78 (2): A9P82_10235 [ANI89632.1]; A9P82_14830 [ANI90810.1]
GH88 (1): A9P82_06685 [ANI89006.1]
GH92 (12): A9P82_13245 [ANI90165.1]; A9P82_10190 [ANI89624.1]; A9P82_10330 [ANI89649.1]; A9P82_12620 [ANI90053.1]; A9P82_12780 [ANI90080.1]; A9P82_04575 [ANI88625.1]; A9P82_12770 [ANI90078.1]; A9P82_02795 [ANI88324.1]; A9P82_12110 [ANI90763.1]; A9P82_10325 [ANI89648.1]; A9P82_10270 [ANI90730.1]; A9P82_12775 [ANI90079.1]
GH95 (4): A9P82_04325 [ANI90611.1]; A9P82_11705 [ANI89893.1]; A9P82_02805 [ANI88325.1]; A9P82_12195 [ANI89979.1]
GH97 (2): A9P82_05620 [ANI88812.1]; A9P82_14250 [ANI90348.1]
GH106 (1): A9P82_10315 [ANI89646.1]
GH115 (1): A9P82_05490 [ANI88788.1]
GH117 (1): A9P82_02790 [ANI88323.1]
GH125 (1): A9P82_05605 [ANI88809.1]
GH130 (1): A9P82_10265 [ANI89637.1]
GH139 (1): A9P82_12160 [ANI89972.1]
GH144 (2): A9P82_13170 [ANI90786.1]; A9P82_13165 [ANI90151.1]
GH146 (1): A9P82_07210 [ANI89095.1]
GH154 (1): A9P82_14465 [ANI90803.1]
GH171 (1): A9P82_14375 [ANI90370.1]
GH195 (1): A9P82_12115 [ANI90764.1]
GHnc (4): A9P82_14080 [ANI90322.1]; A9P82_01445 [ANI88092.1]; A9P82_10155 [ANI89618.1]; A9P82_10275 [ANI89638.1]
GT2 (5): A9P82_04470 [ANI90618.1]; A9P82_09540 [ANI89510.1]; A9P82_02620 [ANI88293.1]; A9P82_05930 [ANI88870.1]; A9P82_07055 [ANI89067.1]
GT4 (14): A9P82_01620 [ANI88122.1]; A9P82_00115 [ANI87862.1]; A9P82_12470 [ANI90024.1]; A9P82_11315 [ANI89827.1]; A9P82_07045 [ANI89065.1]; A9P82_05920 [ANI88868.1]; A9P82_03480 [ANI88446.1]; A9P82_03465 [ANI88443.1]; A9P82_04455 [ANI88604.1]; A9P82_05905 [ANI88865.1]; A9P82_01615 [ANI88121.1]; A9P82_04390 [ANI88593.1]; A9P82_03455 [ANI88441.1]; A9P82_01610 [ANI88120.1]
GT5 (2): A9P82_06480 [ANI88971.1]; A9P82_09960 (fragment) [ANI89586.1]
GT9 (2): A9P82_03470 [ANI88444.1]; A9P82_05520 (fragment) [ANI90639.1]
GT19 (1): A9P82_06460 [ANI88967.1]
GT20 (1): A9P82_05445 [ANI88780.1]
GT28 (1): A9P82_14160 [ANI90336.1]
GT32 (1): A9P82_07060 [ANI89068.1]
GT35 (2): A9P82_11375 [ANI89836.1]; A9P82_03700 [ANI90597.1]
GT51 (2): A9P82_05550 [ANI88798.1]; A9P82_01525 [ANI88105.1]
GT119 (2): A9P82_11785 [ANI89906.1]; A9P82_14165 [ANI90337.1]
GTnc (4): A9P82_08765 [ANI89374.1]; A9P82_11320 [ANI89828.1]; A9P82_05935 [ANI88871.1]; A9P82_12045 [ANI89954.1]
CE2 (2): A9P82_13765 [ANI90265.1]; A9P82_05090 [ANI88713.1]
CE4 (1): A9P82_11340 [ANI89830.1]
CE6 (1): A9P82_10165 [ANI90728.1]
CE11 (1): A9P82_09690 [ANI89539.1]
CE14 (1): A9P82_07595 [ANI89165.1]
CE20 (4): A9P82_05485 [ANI90637.1]; A9P82_02785 [ANI88322.1]; A9P82_10150 [ANI89617.1]; A9P82_03885 [ANI88513.1]
CBM13+GHnc (1): A9P82_10280 [ANI89639.1]
CBM32+GH29 (1): A9P82_11710 [ANI90756.1]
CBM48+GH13 (2): A9P82_11465 [ANI90751.1]; A9P82_01890 [ANI90553.1]
CBM50+CBM50 (1): A9P82_12285 [ANI89993.1]
CBMnc+GH78 (1): A9P82_10335 [ANI89650.1]